Cobalamine/B12 biosynthesis in Sandaracinus amylolyticus DSM 53668

Genome GCF_000737325.1 (Myxococcota); 6 of 24 orthologous groups present.

- CysG, Uroporphyrinogen-III C-methyltransferase (COG0007; EC 2.1.1.107): DB32_RS19640 (WP_053234095.1, 509 aa)
- PduO, Cob(II)alamin adenosyltransferase (COG2096; EC 2.5.1.17): DB32_RS08160 (WP_053231852.1, 189 aa)
- CobU, Adenosyl cobinamide kinase/adenosyl cobinamide phosphate guanylyltransferase (COG2087; EC 2.7.7.62;EC 2.7.1.156): DB32_RS07190 (WP_075097839.1, 179 aa)
- CobS, Cobalamin synthase CobS (adenosylcobinamide-GDP ribazoletransferase) (COG0368; EC 2.7.8.26): DB32_RS29095 (WP_053235906.1, 254 aa)
- SirB, Sirohydrochlorin ferrochelatase (COG2138; EC 4.99.1.3): DB32_RS41595 (WP_053238215.1, 119 aa)
- CobT, NaMN:DMB phosphoribosyltransferase (COG2038; EC 2.4.2.21): DB32_RS29100 (WP_053235907.1, 345 aa)
Not found in this genome: CobF (COG2243), CobJ (COG1010), CobM (COG2875), CobK (COG2099), CobL (COG2241), CobL (COG2242), CobH (COG2082), CobB (COG1797), CobN (COG1429), CobT2 (COG4547), BtuR (COG2109), CobQ (COG1492), CbiB (COG1270), CobY (COG2266), CbiK (COG4822), CbiG (COG2073), CbiD (COG1903), CbiZ (COG1865)
